AGORA2 Pseudomonas mendocina EGD AQ5: Biotin metabolism
Organism: Pseudomonas mendocina EGD AQ5
5 reactions and 7 genes.
Reactions are grouped by the subsystem they have in other AGORA2 strains.

1. 8-amino-7-oxononanoate synthase, EC 2.3.1.47
   L-alanine + H+ + Pimeloyl-CoA <-> 8-Amino-7-oxononanoate + CO2 + CoA  (cytoplasm)
   Genes: O203_RS45875
   MetaNetX MNXR733

2. adenosylmethionine-8-amino-7-oxononanoate transaminase, EC 2.6.1.62
   8-Amino-7-oxononanoate + S-Adenosyl-L-methionine <-> S-Adenosyl-4-methylthio-2-oxobutanoate + 7,8-Diaminononanoate  (cytoplasm)
   Genes: O203_RS27845
   MetaNetX MNXR700

3. dethiobiotin synthase, EC 6.3.3.3
   ATP + CO2 + 7,8-Diaminononanoate -> ADP + Dethiobiotin + 3 H+ + phosphate  (cytoplasm)
   Genes: O203_RS45860
   MetaNetX MNXR1455

4. Biotin synthase, EC 2.8.1.6
   S-Adenosyl-L-methionine + Dethiobiotin + Sulfur -> Biotin + 5-Deoxyadenosine + H+ + L-methionine  (cytoplasm)
   Genes: O203_RS45880
   MetaNetX MNXR81823

5. biotin-carboxyl-carrier-protein:carbon-dioxide ligase (ADP-forming)
   Holocarboxylase (biotin covalent bound to Lys residue of apoC) + ATP + Bicarbonate -> ADP + Carboxybiotin-carboxyl-carrier protein + H+ + phosphate  (cytoplasm)
   Genes: O203_RS29345 and O203_RS35610 and unknown gene and O203_RS29340